A KEGG organism pathway
Organism: Thioclava nitratireducens (Prokaryotes > Bacteria > Alphaproteobacteria > Thioclava)
Projected from a reference pathway through KEGG orthologs, so not all of it need apply to this organism.

[Reaction sequence 1]
1) D-Glyceraldehyde 3-phosphate + Pyruvate <=> 1-Deoxy-D-xylulose 5-phosphate. Pyruvate + D-Glyceraldehyde 3-phosphate <=> 1-Deoxy-D-xylulose 5-phosphate + CO2 (R05636, EC 2.2.1.7). Catalysed by 1-deoxy-D-xylulose-5-phosphate synthase: BMG03_00810.
2) 1-Deoxy-D-xylulose 5-phosphate => 2-C-Methyl-D-erythritol 4-phosphate. 2-C-Methyl-D-erythritol 4-phosphate + NADP+ <=> 1-Deoxy-D-xylulose 5-phosphate + NADPH + H+ (R05688, EC 1.1.1.267). Catalysed by 1-deoxy-D-xylulose-5-phosphate reductoisomerase: BMG03_11335.
3) 2-C-Methyl-D-erythritol 4-phosphate => 4-(Cytidine 5'-diphospho)-2-C-methyl-D-erythritol. 2-C-Methyl-D-erythritol 4-phosphate + CTP <=> 4-(Cytidine 5'-diphospho)-2-C-methyl-D-erythritol + Diphosphate (R05633, EC 2.7.7.60). Catalysed by 2-C-methyl-D-erythritol 4-phosphate cytidylyltransferase / 2-C-methyl-D-erythritol 2,4-cyclodiphosphate synthase: BMG03_11485.
4) 4-(Cytidine 5'-diphospho)-2-C-methyl-D-erythritol => 2-Phospho-4-(cytidine 5'-diphospho)-2-C-methyl-D-erythritol. 4-(Cytidine 5'-diphospho)-2-C-methyl-D-erythritol + ATP <=> 2-Phospho-4-(cytidine 5'-diphospho)-2-C-methyl-D-erythritol + ADP (R05634, EC 2.7.1.148). Catalysed by 4-diphosphocytidyl-2-C-methyl-D-erythritol kinase: BMG03_17240.
5) 2-Phospho-4-(cytidine 5'-diphospho)-2-C-methyl-D-erythritol => 2-C-Methyl-D-erythritol 2,4-cyclodiphosphate. 2-Phospho-4-(cytidine 5'-diphospho)-2-C-methyl-D-erythritol <=> 2-C-Methyl-D-erythritol 2,4-cyclodiphosphate + CMP (R05637, EC 4.6.1.12). Catalysed by 2-C-methyl-D-erythritol 4-phosphate cytidylyltransferase / 2-C-methyl-D-erythritol 2,4-cyclodiphosphate synthase: BMG03_11485.
6) 2-C-Methyl-D-erythritol 2,4-cyclodiphosphate => 1-Hydroxy-2-methyl-2-butenyl 4-diphosphate. 2-C-Methyl-D-erythritol 2,4-cyclodiphosphate + 2 Reduced ferredoxin <=> 1-Hydroxy-2-methyl-2-butenyl 4-diphosphate + H2O + 2 Oxidized ferredoxin (R08689, EC 1.17.7.1). Catalysed by (E)-4-hydroxy-3-methylbut-2-enyl-diphosphate synthase: BMG03_12500. Alternatively: 1-Hydroxy-2-methyl-2-butenyl 4-diphosphate + H2O + Oxidized flavodoxin <=> 2-C-Methyl-D-erythritol 2,4-cyclodiphosphate + Reduced flavodoxin (R10859, EC 1.17.7.3). Catalysed by (E)-4-hydroxy-3-methylbut-2-enyl-diphosphate synthase: BMG03_12500.
7) 1-Hydroxy-2-methyl-2-butenyl 4-diphosphate => Isopentenyl diphosphate. 1-Hydroxy-2-methyl-2-butenyl 4-diphosphate + 2 Reduced ferredoxin + 2 H+ <=> Isopentenyl diphosphate + 2 Oxidized ferredoxin + H2O (R05884, EC 1.17.7.4). Catalysed by 4-hydroxy-3-methylbut-2-en-1-yl diphosphate reductase: BMG03_00470.
8) Isopentenyl diphosphate <=> Dimethylallyl diphosphate (R01123, EC 5.3.3.2). Catalysed by isopentenyl-diphosphate Delta-isomerase: BMG03_02340.

[Reaction sequence 2 (genes listed for only part of it)]
1) Dimethylallyl diphosphate + Isopentenyl diphosphate => Geranyl diphosphate. Dimethylallyl diphosphate + Isopentenyl diphosphate <=> Diphosphate + Geranyl diphosphate (R01658, EC 2.5.1.1). Catalysed by farnesyl diphosphate synthase: BMG03_00805.
2) Geranyl diphosphate + Isopentenyl diphosphate => trans,trans-Farnesyl diphosphate. Geranyl diphosphate + Isopentenyl diphosphate <=> Diphosphate + trans,trans-Farnesyl diphosphate (R02003, EC 2.5.1.10). Catalysed by farnesyl diphosphate synthase: BMG03_00805.
3) trans,trans-Farnesyl diphosphate + Isopentenyl diphosphate => Geranylgeranyl diphosphate. Reaction R02061. No gene is listed for this step.

[Further reactions]
  Acetyl-CoA <=> Acetoacetyl-CoA. 2 Acetyl-CoA <=> CoA + Acetoacetyl-CoA (R00238, EC 2.3.1.16, 2.3.1.9). Catalysed by acetyl-CoA C-acetyltransferase: BMG03_00645, BMG03_00750, BMG03_09210, BMG03_17205, BMG03_18515, BMG03_16905.
  1-Hydroxy-2-methyl-2-butenyl 4-diphosphate => Dimethylallyl diphosphate. Dimethylallyl diphosphate + 2 Oxidized ferredoxin + H2O <=> 1-Hydroxy-2-methyl-2-butenyl 4-diphosphate + 2 Reduced ferredoxin + 2 H+ (R08210, EC 1.17.7.4). Catalysed by 4-hydroxy-3-methylbut-2-en-1-yl diphosphate reductase: BMG03_00470.
  trans,trans-Farnesyl diphosphate => di-trans,poly-cis-Undecaprenyl diphosphate. trans,trans-Farnesyl diphosphate + 8 Isopentenyl diphosphate <=> di-trans,poly-cis-Undecaprenyl diphosphate + 8 Diphosphate (R06447, EC 2.5.1.31). Catalysed by undecaprenyl diphosphate synthase: BMG03_11345.
  trans,trans-Farnesyl diphosphate => all-trans-Octaprenyl diphosphate. trans,trans-Farnesyl diphosphate + 5 Isopentenyl diphosphate <=> all-trans-Octaprenyl diphosphate + 5 Diphosphate (R09248, EC 2.5.1.90). Catalysed by octaprenyl-diphosphate synthase: BMG03_17235.

This pathway is Terpenoid backbone biosynthesis - Thioclava nitratireducens.
KEGG pathway thw00900
Class: Metabolism > Metabolism of terpenoids and polyketides

[Modules complete in this genome]
  C10-C20 isoprenoid biosynthesis, bacteria (M00364)
  C5 isoprenoid biosynthesis, non-mevalonate pathway (M00096)
